Organism: Manihot esculenta
Source: MapMan bin assignment (MapMan store resource 540)

Subgroup 1 (171):
LOC110599654, LOC122721539, LOC110615126, manes.s062500, LOC110627967, LOC110626832, LOC110605537, LOC110620506, LOC110601742, LOC110602589, LOC110600476, LOC110602818, LOC110616656, LOC110601117, LOC110617211, LOC110616052, LOC110621537, LOC110606441, LOC110603771, LOC110608745, LOC110626760, LOC110604666, LOC110601109, LOC110609995, manes.07g099800,
manes.s048300, LOC110605470, LOC110631041, LOC110615106, LOC110613797, LOC110631263, manes.16g085200, LOC110610136, LOC110610549, LOC110600002, LOC110622287, LOC110610671, LOC110627470, LOC110616826, LOC110610292, LOC110621797, LOC110627060, LOC110618846, LOC110630767, LOC110623106, LOC110612424, LOC110614065, LOC110628893, LOC110631408, LOC110620378,
LOC110629321, LOC110615580, manes.s020700, LOC110622595, LOC110624896, LOC110604279, LOC110630066, LOC110618339, LOC110614610, LOC110628915, manes.06g146700, LOC110622371, LOC110625916, LOC110602015, LOC110600317, LOC110602691, LOC110604857, manes.03g156900, LOC110612998, LOC110629665, LOC110623638, LOC110616331, LOC110615120, LOC110617148, LOC110606107,
LOC110612325, LOC110606686, LOC110623483, LOC110599620, LOC110609873, LOC110627968, manes.03g131000, LOC110606940, LOC110617926, LOC110621722, LOC110618160, LOC110610275, LOC110599877, LOC110631354, LOC110618256, LOC110605584, LOC110623298, LOC110630416, LOC110627752, LOC110627033, manes.18g085700, LOC110603570, LOC110604642, LOC110630771, LOC110608493,
LOC110614704, LOC110619808, LOC110622356, LOC110625465, LOC110609678, LOC110601457, LOC110626321, LOC110630661, LOC110600497, LOC110622051, LOC110621165, LOC110599987, LOC110615013, LOC110625353, manes.s062600, LOC110602594, LOC110630134, LOC110621299, LOC110611129, LOC110617208, LOC110628584, LOC110601171, LOC110625466, LOC110603770, LOC110622438,
LOC110631219, LOC110609497, LOC110614142, LOC110613484, LOC110610866, LOC110631036, LOC110623562, LOC110613999, LOC110620710, manes.s051400, LOC110615935, LOC110629654, LOC110626354, LOC110602726, LOC110616910, LOC110628739, LOC110604957, LOC110629882, LOC110606627, LOC110628862, manes.17g033000, LOC110607055, LOC110628794, LOC110618216, LOC110614440,
LOC110620379, manes.15g070500, LOC110610132, LOC110613596, LOC110621246, LOC110615743, LOC110601479, LOC110602900, LOC110608791, LOC110620370, LOC110615673, LOC110604764, manes.17g034300, LOC110605682, LOC110610763, LOC110603387, LOC110618083, LOC110602318, LOC110622642, LOC110620232, manes.03g098700

Subgroup 2 (47):
LOC110600211 LOC110600323 LOC110601363 LOC110601449 LOC110602565 LOC110603075 LOC110603350 LOC110603384 LOC110604105 LOC110604419 LOC110605021 LOC110605558 LOC110605931 LOC110606592 LOC110609121 LOC110609167 LOC110609351 LOC110609421 LOC110610037 LOC110610860 LOC110613514 LOC110613675 LOC110613715 LOC110614532 LOC110615110
LOC110615339 LOC110616165 LOC110616553 LOC110616675 LOC110617662 LOC110619111 LOC110621272 LOC110621311 LOC110621883 LOC110622843 LOC110624050 LOC110625996 LOC110626581 LOC110626627 LOC110629264 LOC110629408 LOC110629575 LOC122723644 manes.09g067200 manes.10g062800 manes.15g162900 manes.18g024300

Subgroup 3 (51):
- LOC110605761 (myb family transcription factor PHL6)
- LOC110602644 (two-component response regulator-like APRR2)
- LOC110622339 (myb family transcription factor PHL5)
- LOC110602109 (protein PHR1-LIKE 3)
- LOC110605029 (myb family transcription factor PHL11)
- LOC110631072 (transcription repressor KAN1)
- LOC110622451 (putative Myb family transcription factor At1g14600)
- LOC110604466 (transcription factor HHO6)
- LOC110627678 (transcription factor HHO5)
- LOC110622343 (myb family transcription factor PHL5)
- LOC110605264 (two-component response regulator-like APRR2)
- LOC110606365 (probable transcription factor KAN4)
- LOC110604571 (myb family transcription factor MOF1)
- LOC110604734 (uncharacterized LOC110604734)
- LOC110603936 (uncharacterized LOC110603936)
- LOC110604400 (putative Myb family transcription factor At1g14600)
- LOC110618038 (transcription factor HHO5)
- LOC110629050 (transcription factor HHO5)
- LOC110600922 (myb family transcription factor MOF1)
- LOC110628597 (protein PHOSPHATE STARVATION RESPONSE 1)
- LOC110623626 (myb family transcription factor PHL7)
- LOC110604507 (probable transcription factor KAN2)
- LOC110623422 (myb-related protein 2)
- LOC110631049 (myb family transcription factor EFM)
- LOC110619160 (myb family transcription factor PHL5)
- LOC110629450 (transcription activator GLK1)
- LOC110627498 (probable transcription factor GLK1)
- LOC110615228 (myb family transcription factor PHL8)
- manes.06g035600
- LOC110620100 (myb-related protein 2)
- LOC110615067 (probable transcription factor KAN4)
- LOC110600850 (transcription factor HRS1)
- LOC110620470 (myb family transcription factor PHL5)
- LOC110621330 (protein PHR1-LIKE 1)
- LOC110621054 (myb family transcription factor PHL7)
- LOC110619576 (putative Myb family transcription factor At1g14600)
- LOC110611010 (myb family transcription factor IPN2)
- LOC110631001 (transcription factor HHO3)
- LOC110606869 (transcription repressor KAN1)
- LOC110621406 (putative Myb family transcription factor At1g14600)
- LOC110616893 (myb family transcription factor EFM)
- LOC110618041 (transcription factor HHO3)
- LOC110611791 (protein PHR1-LIKE 3)
- LOC110616560 (myb family transcription factor PHL6)
- LOC110603197 (uncharacterized LOC110603197)
- LOC110601045 (probable transcription factor KAN2)
- LOC110617147 (myb family transcription factor PHL8)
- LOC110621091 (transcription repressor KAN1)
- LOC110622976 (protein PHR1-LIKE 1)
- manes.s107600
- LOC110616890 (transcription repressor KAN1)

Subgroup 4 (9):
- LOC110600081 (protein REVEILLE 1)
- LOC110602723 (protein REVEILLE 1)
- LOC110613955 (protein LATE ELONGATED HYPOCOTYL)
- LOC110614811 (protein LATE ELONGATED HYPOCOTYL)
- LOC110615123 (protein REVEILLE 6)
- LOC110615843 (protein REVEILLE 6)
- LOC110618120 (protein REVEILLE 6)
- LOC110621953 (protein REVEILLE 8)
- LOC110630637 (protein REVEILLE 6)

MapMan bin: RNA biosynthesis > transcriptional regulation > MYB  transcription factor superfamily
Identifier: 15.5.2
Parent bin: RNA biosynthesis > transcriptional regulation
Child terms with annotated genes: RNA biosynthesis > transcriptional regulation > MYB  transcription factor superfamily > transcription factor (MYB) (171); RNA biosynthesis > transcriptional regulation > MYB  transcription factor superfamily > transcription factor (MYB-related) (47); RNA biosynthesis > transcriptional regulation > MYB  transcription factor superfamily > transcription factor (GARP) (51); RNA biosynthesis > transcriptional regulation > MYB  transcription factor superfamily > transcription factor (REVEILLE) (9)
